# ketorolac pharmacodynamics pathway

Organism: Heterocephalus glaber
Source: Rat Genome Database Pathway Ontology annotations
Evidence codes: ISO sequence orthology

The pathway of ketorolac-target interaction and of the biochemical or physiological responses to drug. The drug is a non-selective cyclooxygenase (COX) inhibitor used for short-term management of moderate to severe pain. Genetic variations can cause differences in the response of the organism to the drug.

Genes annotated directly: ISO from SMPDB (18):
Alox12 Alox12b Alox5 Cyp2e1 Cyp2u1 Ephx2 Ggt1 Gpx1 Jmjd7 Lta4h Ltc4s Prxl2b Ptgds Ptges Ptgis Ptgs1 Ptgs2 Tbxas1

Identifier: PW:0001968
Parent terms: is a ketorolac drug pathway
